Biotin biosynthesis in Maritalea myrionectae HL2708#5

Genome GCF_003433515.1 (Alphaproteobacteria); 5 of 8 orthologous groups present.

- UbiE, Ubiquinone/menaquinone biosynthesis C-methylase UbiE/MenG (COG2226): MXMO3_RS00885 (WP_027835726.1, 255 aa), MXMO3_RS02475 (WP_027835993.1, 246 aa), MXMO3_RS02945 (WP_117394890.1, 231 aa), MXMO3_RS07010 (WP_117395403.1, 318 aa), MXMO3_RS12245 (WP_117396060.1, 265 aa), MXMO3_RS12705 (WP_117396813.1, 206 aa), MXMO3_RS15295 (WP_117396431.1, 269 aa)
- CypX, Cytochrome P450 (COG2124; EC 1.14.14.46): MXMO3_RS15705 (WP_117396483.1, 405 aa)
- BioF, 7-keto-8-aminopelargonate synthetase (COG0156; EC 2.3.1.47): MXMO3_RS01895 (WP_027835896.1, 399 aa)
- BioA, Adenosylmethionine-8-amino-7-oxononanoate aminotransferase (COG0161; EC 2.6.1.62): MXMO3_RS05015 (WP_117395157.1, 452 aa), MXMO3_RS05320 (WP_117395197.1, 441 aa), MXMO3_RS05390 (WP_117395203.1, 444 aa), MXMO3_RS12740 (WP_117396119.1, 441 aa), MXMO3_RS16680 (WP_117396620.1, 457 aa)
- BirA2, Biotin-protein ligase (COG0340; EC 6.3.4.15): MXMO3_RS10125 (WP_156905552.1, 237 aa)
Not found in this genome: BioW (COG1424), BioD (COG0132), BioB (COG0502)
